One subsystem of Gut microbiome atlas model msp_1261, a genome-scale metabolic model of unclassified Clostridiales 2 (metagenomic species pangenome msp_1261): 12 reactions.
The model file names no subsystems; reactions are grouped by the subsystem or pathway that their identifiers have in BiGG, VMH, KEGG or MetaCyc, so a group may be only a fragment of its pathway.

reaction | equation | compartment | EC | gene rule | PMID
Hexosaminidase | H2O + Chitobiose → 2 N-Acetyl-D-glucosamine | cytosol | 3.2.1.52 | - | -
D-Glucosamine 1-phosphate 1,6-phosphomutase | D-Glucosamine1-phosphate ⇌ D-Glucosamine phosphate | cytosol | 5.4.2.10, 5.4.2.2 | - | -
D-Glucosamine-6-phosphate ketol-isomerase(deaminating) | H2O + D-Glucosamine phosphate ⇌ NH3 + D-fructose-6-phosphate | cytosol | 3.5.99.6 | - | -
Acetyl-CoA:D-glucosamine-1-phosphate N-acetyltransferase | Acetyl-CoA + D-Glucosamine1-phosphate → CoA + H+ + N-Acetyl-D-glucosamine1-phosphate | cytosol | 2.3.1.157, 2.3.1.4 | - | -
UTP:N-acetyl-alpha-D-glucosamine-1-phosphate uridylyltransferase | UTP + N-Acetyl-D-glucosamine1-phosphate ⇌ PPi + UDP-N-acetylglucosamine | cytosol | 2.7.7.23 | - | -
UDP-N-acetyl-D-glucosamine 4-epimerase | UDP-N-acetylglucosamine ⇌ UDP-N-acetyl-D-galactosamine | cytosol | 5.1.3.7 | - | -
rxn04703 | H2O + 2 NAD + UDP-N-acetyl-D-galactosamine → 2 NADH + 3 H+ + UDP-N-acetyl-D-galactosaminuronic acid | cytosol | 1.1.1.- | - | -
UDP-N-acetyl-D-glucosamine 2-epimerase | UDP-N-acetylglucosamine ⇌ UDP-N-acetyl-D-mannosamine | cytosol | 5.1.3.14 | - | -
rxn01953 | H2O + UDP-N-acetyl-D-mannosamine → UDP + N-Acetyl-D-mannosamine | cytosol | 3.1.4.-, 5.1.3.14 | - | -
Phosphoenolpyruvate:UDP-N-acetyl-D-glucosamine | UDP-N-acetylglucosamine + Phosphoenolpyruvate ⇌ Phosphate + H+ + UDP-N-acetylglucosamine enolpyruvate | cytosol | 2.5.1.7 | - | -
UDP-N-acetylmuramate:NADP+ oxidoreductase | NADH + H+ + UDP-N-acetylglucosamine enolpyruvate → NAD + UDP-MurNAc | cytosol | 1.1.1.158 | - | -
UDP-N-acetylmuramate:NADP+ oxidoreductase | NADPH + H+ + UDP-N-acetylglucosamine enolpyruvate → NADP + UDP-MurNAc | cytosol | 1.1.1.158 | - | -

Subsystem: Amino sugar and nucleotide sugar metabolism